Protein modification > phosphorylation > TKL protein kinase superfamily > protein kinase (WAK/WAKL)
Allium sativum, MapMan bin assignment (PLAZA 5.0)

Identifier: 18.4.1.25
Parent bin: Protein modification > phosphorylation > TKL protein kinase superfamily

Genes assigned to this bin (23):
Asa0G02849, Asa1G00913, Asa2G03790, Asa3G04263, Asa3G04682, Asa3G04684, Asa4G00840, Asa6G05465, Asa7G00203, Asa7G00218, Asa7G06017, Asa7G06032, Asa7G06040, Asa7G06588, Asa7G06598, Asa7G06608, Asa7G06609, Asa7G06610, Asa7G06611, Asa7G06618, Asa7G06623, Asa7G06629, Asa7G06631
